Pathway: Non-homologous end-joining - Stomoxys calcitrans (stable fly)
KEGG pathway scac03450
Organism: Stomoxys calcitrans (stable fly) (Eukaryotes > Animals > Insects > Diptera)
Projected from a reference pathway through KEGG orthologs, so not all of it need apply to this organism.
Only part of this genome's gene assignments is listed here.
Class: Genetic Information Processing > Replication and repair

Nonhomologous end joining (NHEJ) eliminates DNA double-strand breaks (DSBs) by direct ligation. NHEJ involves binding of the KU heterodimer to double-stranded DNA ends, recruitment of DNA-PKcs (MRX complex in yeast), processing of ends, and recruitment of the DNA ligase IV (LIG4)-XRCC4 complex, which brings about ligation. A recent study shows that bacteria accomplish NHEJ using just two proteins (Ku and DNA ligase), whereas eukaryotes require many factors. NHEJ repairs DSBs at all stages of the cell cycle, bringing about the ligation of two DNA DSBs without the need for sequence homology, and so is error-prone.

Genes:
  Fen1 (106087297): flap endonuclease 1 [K04799; EC 3.1.-.-]
  DNAlig4 (106085900): DNA ligase 4 [K10777; EC 6.5.1.1]
  mre11 (106083948): double-strand break repair protein MRE11 [K10865]
  rad50 (106091600): DNA repair protein RAD50 [K10866; EC 3.6.-.-]
  Irbp (106088232): ATP-dependent DNA helicase 2 subunit 1 [K10884]
  Ku80 (106092749): X-ray repair cross-complementing protein 5 [K10885]
